A KEGG organism pathway
Organism: Thermobispora bispora (Prokaryotes > Bacteria > Actinomycetota > Thermobispora)
Derived from the reference map by orthology, which does not show that the pathway is active here.

Reactions:
* 3-Hydroxy-3-(4-methylpent-3-en-1-yl)glutaryl-CoA => 7-Methyl-3-oxo-6-octenoyl-CoA. 3-Hydroxy-3-(4-methylpent-3-en-1-yl)glutaryl-CoA <=> 7-Methyl-3-oxo-6-octenoyl-CoA + Acetate (R08090, EC 4.1.3.4). Catalysed by hydroxymethylglutaryl-CoA lyase: Tbis_2152.
* 7-Methyl-3-oxo-6-octenoyl-CoA => 5-Methylhex-4-enoyl-CoA. 7-Methyl-3-oxo-6-octenoyl-CoA + CoA <=> 5-Methylhex-4-enoyl-CoA + Acetyl-CoA (R08091, EC 2.3.1.16). Catalysed by acetyl-CoA acyltransferase: Tbis_2267.
* (2E)-5-Methylhexa-2,4-dienoyl-CoA => 3-Hydroxy-5-methylhex-4-enoyl-CoA. (2E)-5-Methylhexa-2,4-dienoyl-CoA + H2O <=> 3-Hydroxy-5-methylhex-4-enoyl-CoA (R08093, EC 4.2.1.17). Catalysed by enoyl-CoA hydratase: Tbis_2854.
* 5-Methyl-3-oxo-4-hexenoyl-CoA => 3-Methylcrotonyl-CoA. 5-Methyl-3-oxo-4-hexenoyl-CoA + CoA <=> 3-Methylcrotonyl-CoA + Acetyl-CoA (R08095, EC 2.3.1.16). Catalysed by acetyl-CoA acyltransferase: Tbis_2267.
* cis-2-Methyl-5-isopropylhexa-2,5-dienoyl-CoA => 3-Hydroxy-2,6-dimethyl-5-methylene-heptanoyl-CoA. cis-2-Methyl-5-isopropylhexa-2,5-dienoyl-CoA + H2O <=> 3-Hydroxy-2,6-dimethyl-5-methylene-heptanoyl-CoA (R06411, EC 4.2.1.17). Catalysed by enoyl-CoA hydratase: Tbis_2854.
* trans-2-Methyl-5-isopropylhexa-2,5-dienoyl-CoA => 3-Hydroxy-2,6-dimethyl-5-methylene-heptanoyl-CoA. trans-2-Methyl-5-isopropylhexa-2,5-dienoyl-CoA + H2O <=> 3-Hydroxy-2,6-dimethyl-5-methylene-heptanoyl-CoA (R06412, EC 4.2.1.17). Catalysed by enoyl-CoA hydratase: Tbis_2854.

Name of this pathway: Pinene, camphor and geraniol degradation - Thermobispora bispora
KEGG pathway tbi00907
Class: Metabolism > Metabolism of terpenoids and polyketides
